Protoheme biosynthesis in Paraburkholderia humisilvae

Class: Porphyrin-containing compound metabolism. Proteins placed by automatic annotation (unreviewed entries).

Sub-pathway: protoheme from protoporphyrin-IX
Step 1 of 1: protoporphyrin ferrochelatase (EC 4.98.1.1); coproporphyrin ferrochelatase (EC 4.99.1.9). Genes: hemH_1 (LMG29542_00971, A0A6J5D688), hemH_2 (LMG29542_06212, A0A6J5EWE6)
  heme b + 2 H(+) = protoporphyrin IX + Fe(2+) [RHEA:22584]
  Fe-coproporphyrin III + 2 H(+) = coproporphyrin III + Fe(2+) [RHEA:49572]

Not placed at a step:
Other members. Genes: LMG29542_06149 (A0A6J5EW29)
